S-adenosylmethioninamine biosynthesis in Paenibacillus curdlanolyticus YK9

Class: Amine and polyamine biosynthesis. Proteins placed by automatic annotation (unreviewed entries).

Sub-pathway: S-adenosylmethioninamine from S-adenosyl-L-methionine
Step 1 of 1: adenosylmethionine decarboxylase (EC 4.1.1.50). Genes: speD (PaecuDRAFT_2507, E0IA18), speH (PaecuDRAFT_3818, E0IDS7)
  S-adenosyl-L-methionine + H(+) = S-adenosyl 3-(methylsulfanyl)propylamine + CO2 [RHEA:15981]
